A KEGG organism pathway
Organism: Kaistella carnis (Prokaryotes > Bacteria > Bacteroidota > Kaistella)
Derived from the reference map by orthology, which does not show that the pathway is active here.

Reaction sequence 1:
1) D-Fructose 6-phosphate <=> D-Mannose 6-phosphate. D-Mannose 6-phosphate <=> D-Fructose 6-phosphate (R00772, EC 5.3.1.8). Catalysed by mannose-6-phosphate isomerase: EIB73_07605.
2) D-Mannose 6-phosphate <=> D-Mannose 1-phosphate (R01818, EC 5.4.2.8). Catalysed by phosphomannomutase: glmM (EIB73_10520).
3) D-Mannose 1-phosphate => GDP-mannose. GTP + D-Mannose 1-phosphate <=> Diphosphate + GDP-mannose (R00885, EC 2.7.7.13). Catalysed by mannose-1-phosphate guanylyltransferase: EIB73_10185.

Further reactions:
  D-Fructose 6-phosphate => D-Fructose 1,6-bisphosphate. ATP + D-Fructose 6-phosphate <=> ADP + D-Fructose 1,6-bisphosphate (R00756, EC 2.7.1.11). Catalysed by 6-phosphofructokinase 1: pfkA (EIB73_05455).
  D-Fructose 1,6-bisphosphate => D-Fructose 6-phosphate. D-Fructose 1,6-bisphosphate + H2O <=> D-Fructose 6-phosphate + Orthophosphate (R00762, EC 3.1.3.11). Catalysed by fructose-1,6-bisphosphatase I: EIB73_13805.
  D-Fructose 1,6-bisphosphate <=> D-Glyceraldehyde 3-phosphate. D-Fructose 1,6-bisphosphate <=> Glycerone phosphate + D-Glyceraldehyde 3-phosphate (R01068, EC 4.1.2.13). Catalysed by fructose-bisphosphate aldolase, class II: EIB73_09825; fructose-bisphosphate aldolase, class I: EIB73_11965.
  D-Glyceraldehyde 3-phosphate <=> Glycerone phosphate (R01015, EC 5.3.1.1). Catalysed by triosephosphate isomerase (TIM): EIB73_02085.
  D-Fructose 1-phosphate <=> Glycerone phosphate + D-Glyceraldehyde (R02568, EC 4.1.2.13). Catalysed by fructose-bisphosphate aldolase, class II: EIB73_09825; fructose-bisphosphate aldolase, class I: EIB73_11965.
  D-Allose 6-phosphate <=> D-Allulose 6-phosphate (R09030, EC 5.3.1.6). Catalysed by ribose 5-phosphate isomerase B: EIB73_03090, rpiB (EIB73_10400).

The pathway described above: Fructose and mannose metabolism - Kaistella carnis
KEGG pathway ccas00051
Class: Metabolism > Carbohydrate metabolism

Modules complete in this genome:
  GDP-Man biosynthesis, Fru-6P => GDP-Man (M01000)
